Histidine metabolism - Phycodurus eques (leafy seadragon)
KEGG pathway pee00340
Organism: Phycodurus eques (leafy seadragon) (Eukaryotes > Animals > Fishes > other Teleostei)
Projected from a reference pathway through KEGG orthologs, so not all of it need apply to this organism.
Class: Metabolism > Amino acid metabolism

[Histidine degradation, histidine => N-formiminoglutamate => glutamate (module M00045, complete in this genome)]
1) L-Histidine => Urocanate. L-Histidine <=> Urocanate + Ammonia (R01168, EC 4.3.1.3). Catalysed by histidine ammonia-lyase: 133397072, hal (133402840).
2) Urocanate => 4-Imidazolone-5-propanoate. 4-Imidazolone-5-propanoate <=> Urocanate + H2O (R02914, EC 4.2.1.49). Catalysed by urocanate hydratase: uroc1 (133408812).
3) 4-Imidazolone-5-propanoate => N-Formimino-L-glutamate. 4-Imidazolone-5-propanoate + H2O <=> N-Formimino-L-glutamate (R02288, EC 3.5.2.7). Catalysed by imidazolonepropionase: amdhd1 (133396912).
4) N-Formimino-L-glutamate => N-Formyl-L-glutamate. Reaction R02286. No gene is listed for this step.
5) N-Formyl-L-glutamate => L-Glutamate. Reaction R00525. No gene is listed for this step.
  Alternative to steps 4-5: N-Formimino-L-glutamate <=> L-Glutamate. 5-Formiminotetrahydrofolate + L-Glutamate <=> Tetrahydrofolate + N-Formimino-L-glutamate (R02287, EC 2.1.2.5). Catalysed by glutamate formiminotransferase / formiminotetrahydrofolate cyclodeaminase: ftcd (133411106).

[Further reactions]
  L-Histidinol phosphate => L-Histidinol. L-Histidinol phosphate + H2O <=> L-Histidinol + Orthophosphate (R03013, EC 3.1.3.15). Catalysed by histidinol-phosphatase: 133412454.
  Imidazole-4-acetaldehyde => Imidazole-4-acetate. Imidazole-4-acetaldehyde + NAD+ + H2O <=> Imidazole-4-acetate + NADH + H+ (R04065, EC 1.2.1.3). Catalysed by aldehyde dehydrogenase (NAD+): 133401125, 133405284, aldh16a1 (133415325), aldh3a2b (133415861); aldehyde dehydrogenase family 9 member A1: aldh9a1a.1 (133406426), aldh9a1b (133412149); aldehyde dehydrogenase family 7 member A1: aldh7a1 (133406828).
  N-Formyl-L-aspartate => L-Aspartate. N-Formyl-L-aspartate + H2O <=> Formate + L-Aspartate (R00526, EC 3.5.1.15). Catalysed by aspartoacylase: aspa (133415599).
  Carnosine => L-Histidine. Carnosine + H2O <=> beta-Alanine + L-Histidine (R01166, EC 3.4.13.18). Catalysed by cytosolic nonspecific dipeptidase: cndp2 (133395847).
  L-Histidine => Histamine. L-Histidine <=> Histamine + CO2 (R01167, EC 4.1.1.22). Catalysed by histidine decarboxylase: hdc (133416670).
  Histamine => Imidazole-4-acetaldehyde. Histamine + Oxygen + H2O <=> Imidazole-4-acetaldehyde + Ammonia + Hydrogen peroxide (R02150, EC 1.4.3.22). Catalysed by diamine oxidase: aoc1 (133396634).
  Histamine => N-Methylhistamine. S-Adenosyl-L-methionine + Histamine <=> S-Adenosyl-L-homocysteine + N-Methylhistamine (R02155, EC 2.1.1.8). Catalysed by histamine N-methyltransferase: hnmt (133410536).
  N-Methylhistamine => Methylimidazole acetaldehyde. N-Methylhistamine + H2O + Oxygen <=> Methylimidazole acetaldehyde + Ammonia + Hydrogen peroxide (R04674, EC 1.4.3.22, 1.4.3.4). Catalysed by monoamine oxidase: maoa (133410858); diamine oxidase: aoc1.
  Methylimidazole acetaldehyde => Methylimidazoleacetic acid. Methylimidazole acetaldehyde + NAD+ + H2O <=> Methylimidazoleacetic acid + NADH + H+ (R04996, EC 1.2.1.5). Catalysed by aldehyde dehydrogenase (NAD(P)+): aldh3b4 (133400534).
  Carnosine => beta-Alanyl-N(pi)-methyl-L-histidine. S-Adenosyl-L-methionine + Carnosine <=> S-Adenosyl-L-homocysteine + beta-Alanyl-N(pi)-methyl-L-histidine (R02144, EC 2.1.1.22). Catalysed by carnosine N-methyltransferase: carnmt1 (133400508).

[Modules complete in this genome]
  Histidine degradation, histidine => N-formiminoglutamate => glutamate (M00045)
